Biosynthesis of vancomycin group antibiotics in Geobacillus kaustophilus (strain HTA426)
Subsystem of Path2Models BMID000000140432, a genome-scale metabolic model of Geobacillus kaustophilus (strain HTA426). It holds 1 reaction and 2 genes.
The model assigns no subsystems; reactions are grouped by the KEGG pathway of their KEGG reaction, so a group may be only a fragment of its pathway. Arrows are two-way because the pipeline did not curate directions.

1. dTDPglucose 4,6-hydro-lyase (MNXR5009_i), EC 4.2.1.46
   H2O + dTDP-4-dehydro-6-deoxy-alpha-D-glucose <-> dTDP-alpha-D-glucose  (intracellular)
   Genes: GK3128 or MetaCyc_GJO7_3241_MONOMER